Menaquinone biosynthesis in Thiosulfatimonas sediminis aks77

Genome GCF_011398355.1 (Gammaproteobacteria); 5 of 12 orthologous groups present.

- MenH, 2-succinyl-6-hydroxy-2,4-cyclohexadiene-1-carboxylate synthase (COG0596; EC 4.2.99.20): HRR27_RS00500 (WP_173269259.1, 305 aa), HRR27_RS00855 (WP_173269425.1, 262 aa), HRR27_RS01035 (WP_173269541.1, 320 aa), HRR27_RS05860 (WP_173271808.1, 276 aa), HRR27_RS12270 (WP_173274117.1, 287 aa)
- MenE/FadK, O-succinylbenzoic acid-CoA ligase (COG0318; EC 6.2.1.26): HRR27_RS00450 (WP_173269240.1, 720 aa)
- FadM, 1,4-dihydroxy-2-naphthoyl-CoA hydrolase (COG0824; EC 3.1.2.28): HRR27_RS09130 (WP_173273017.1, 133 aa), HRR27_RS11640 (WP_173274009.1, 129 aa)
- MenA, 1,4-dihydroxy-2-naphthoate polyprenyltransferase (COG1575; EC 2.5.1.74): HRR27_RS06075 (WP_173271895.1, 326 aa)
- MtnN, Futalosine hydrolase (COG0775; EC 3.2.2.26): HRR27_RS12235 (WP_173274110.1, 230 aa)
Not found in this genome: MenF (COG1169), MenD (COG1165), MenC (COG1441), MenB (COG0447), MqnA (COG1427), Add (COG1816), MqnD (COG2107)
